NAD biosynthesis in Butyrivibrio proteoclasticus B316

Genome GCF_000145035.1 (Clostridia); 4 of 9 orthologous groups present.

- PncB, Nicotinate phosphoribosyltransferase (COG1488; EC 6.3.4.21): BPR_RS10825 (WP_174261969.1, 402 aa)
- NadD, Nicotinate mononucleotide adenylyltransferase (COG1057; EC 2.7.7.18): BPR_RS07310 (WP_013280829.1, 202 aa)
- NadE, NAD+ synthase (COG0171; EC 6.3.1.5): BPR_RS10820 (WP_013281524.1, 269 aa)
- NadR3, Ribosylnicotinamide kinase (COG3172; EC 2.7.1.22): BPR_RS15225 (WP_013282378.1, 334 aa)
Not found in this genome: NadB (COG0029), NadA (COG0379), NadC (COG0157), NadR (COG1056), PncC (COG1546)
